# Biosynthesis of enediyne antibiotics - Microbacterium invictum
KEGG pathway minv01059
Organism: Microbacterium invictum (Prokaryotes > Bacteria > Actinomycetota > Microbacterium)
Genes are placed on KEGG's reference pathway by orthology. The organism may not use every step.
Class: Metabolism > Metabolism of terpenoids and polyketides

Enediyne natural products are potent antitumor antibiotics produced by a variety of Actinomycetes. Enediyne has a unique structure consisting of three building blocks: aromatic, sugar and enediyne core. The enediyne core contains two acetylenic groups conjugated to a double bond in a 9- or 10-membered ring, and it is synthesized by an iterative type I polyketide synthase and other tailoring proteins. The 10-membered enediyne such as calicheamicin also contains an allylic trisulfide group, which acts as a trigger for diradical formation. This diagram shows the biosynthesis of C-1027, maduropeptin, neocarzinostatin, kedarcidin and calicheamicin. Some aromatic moieties are synthesized via iterative type I polyketide synthases, and others are derived from chorismate and aromatic amino acids such as tyrosine and azatyrosine. Finally, the aromatic and sugar building blocks are attached to the enediyne core by acyltransferases, condensation enzymes and glucosyltransferases.

## Genes
T9R20_00355: epoxide hydrolase [K21159]
T9R20_08850: epoxide hydrolase [K21159]
